Aliivibrio_finisterrensis_MAG_01_testmultiplegenomes (TheMEMOLab/SalmonMicrobialGenomeAtlas_SMGA): D-Glutamine and D-glutamate metabolism
Organism: Aliivibrio finisterrensis
3 reactions and 3 genes.
The model file names no subsystems; reactions are grouped by the subsystem or pathway that their identifiers have in BiGG, VMH, KEGG or MetaCyc, so a group may be only a fragment of its pathway.

- L-Glutamate <-> D-Glutamate in the cytosol. glutamate racemase (EC 5.1.1.3), encoded by Aliivibrio_finisterrensis_MAG_01__testmultiplegenomes.RAST.CDS.43.
- ATP + D-Glutamate + UDP-N-acetylmuramoyl-L-alanine -> H+ + ADP + Phosphate + UDP-N-acetylmuramoyl-L-alanyl-D-glutamate in the cytosol. UDP N acetylmuramoyl L alanine D glutamate ligaseADP forming (EC 6.3.2.9), encoded by Aliivibrio_finisterrensis_MAG_01__testmultiplegenomes.RAST.CDS.1241.
- ATP + L-Alanine + UDP-N-acetylmuramate -> H+ + ADP + Phosphate + UDP-N-acetylmuramoyl-L-alanine in the cytosol. UDP N acetylmuramate L alanine ligase ADP forming (EC 6.3.2.8), encoded by Aliivibrio_finisterrensis_MAG_01__testmultiplegenomes.RAST.CDS.1238.

Genes: Aliivibrio_finisterrensis_MAG_01__testmultiplegenomes.RAST.CDS.43, Aliivibrio_finisterrensis_MAG_01__testmultiplegenomes.RAST.CDS.1241, Aliivibrio_finisterrensis_MAG_01__testmultiplegenomes.RAST.CDS.1238